Pathway: C5-Branched dibasic acid metabolism - Pectobacterium aroidearum
KEGG pathway pari00660
Organism: Pectobacterium aroidearum (Prokaryotes > Bacteria > Enterobacteria > Pectobacterium)
Derived from the reference map by orthology, which does not show that the pathway is active here.
Class: Metabolism > Carbohydrate metabolism

Isoleucine biosynthesis, pyruvate => 2-oxobutanoate (module M00535, partly present):
1) Pyruvate => (R)-2-Methylmalate. Reaction R07399. No gene is listed for this step.
2) (R)-2-Methylmalate <=> 2-Methylmaleate. (R)-2-Methylmalate <=> 2-Methylmaleate + H2O (R03896, EC 4.2.1.35). Catalysed by 3-isopropylmalate/(R)-2-methylmalate dehydratase large subunit: leuC (I2D83_03765); 3-isopropylmalate/(R)-2-methylmalate dehydratase small subunit: leuD (I2D83_03760).
3) 2-Methylmaleate <=> D-erythro-3-Methylmalate. 2-Methylmaleate + H2O <=> D-erythro-3-Methylmalate (R03898, EC 4.2.1.35). Catalysed by 3-isopropylmalate/(R)-2-methylmalate dehydratase large subunit: leuC; 3-isopropylmalate/(R)-2-methylmalate dehydratase small subunit: leuD.
4) D-erythro-3-Methylmalate <=> 2-Oxobutanoate. 2-Oxobutanoate + CO2 + NADH + H+ <=> D-erythro-3-Methylmalate + NAD+ (R00994, EC 1.1.1.85). Catalysed by 3-isopropylmalate dehydrogenase: leuB (I2D83_03770).

Further reactions:
* Pyruvate => (S)-2-Acetolactate. (S)-2-Acetolactate + CO2 <=> 2 Pyruvate (R00226, EC 2.2.1.6). Catalysed by acetolactate synthase I/II/III large subunit: I2D83_01100, ilvB (I2D83_03685), ilvI (I2D83_03785), alsS (I2D83_18555); acetolactate synthase I/III small subunit: ilvN (I2D83_03680), ilvN (I2D83_03790); acetolactate synthase II small subunit: ilvM (I2D83_01105).
* (S)-2-Acetolactate => (R)-Acetoin. (S)-2-Acetolactate <=> (R)-Acetoin + CO2 (R02948, EC 4.1.1.5). Catalysed by acetolactate decarboxylase: budA (I2D83_18560).
* Itaconate <=> Itaconyl-CoA. ATP + Itaconate + CoA <=> ADP + Orthophosphate + Itaconyl-CoA (R02404, EC 6.2.1.5). Catalysed by succinyl-CoA synthetase alpha subunit: sucD (I2D83_15795); succinyl-CoA synthetase beta subunit: sucC (I2D83_15800).

Compounds on the reference map, across all species:
Pyruvate; Acetyl-CoA; L-Glutamate; 2-Oxoglutarate; Acetate; Glyoxylate; Propanoyl-CoA; 2-Oxobutanoate; cis-Aconitate; Itaconate; Itaconyl-CoA; 4-Methylene-L-glutamate; (R)-Acetoin; (3S)-Citramalyl-CoA; 4-Methylene-L-glutamine; Mesaconate; 2-Methylmaleate; trans-Aconitate; (R)-2-Methylmalate; (S)-2-Methylmalate; 2-Hydroxyglutarate; Propanoyl phosphate; L-threo-3-Methylaspartate; (S)-2-Acetolactate; L-erythro-3-Methylmalyl-CoA; 2-Methylfumaryl-CoA; L-threo-3-Methylmalate; Methyloxaloacetate; D-threo-3-Methylmalate; D-erythro-3-Methylmalate; Parapyruvate; 4-Hydroxy-4-methylglutamate; 4-Methylene-2-oxoglutarate; 4-Methyl-L-glutamate; 2-Hydroxyparaconate

Related pathways:
* Glycolysis / Gluconeogenesis; Citrate cycle (TCA cycle); Alanine, aspartate and glutamate metabolism; Valine, leucine and isoleucine biosynthesis; Pyruvate metabolism; Propanoate metabolism; Nicotinate and nicotinamide metabolism
